Phosphatidylserine biosynthesis in Xiphophorus couchianus

Class: Phospholipid metabolism. Proteins placed by automatic annotation (unreviewed entries).

Member: L-serine-phosphatidylethanolamine phosphatidyltransferase (EC 2.7.8.29). Genes: ENSXCOG00000019772.1 (A0A3B5MSL6), ENSXCOG00000020097.1 (A0A3B5MT19)
  a 1,2-diacyl-sn-glycero-3-phosphoethanolamine + L-serine = a 1,2-diacyl-sn-glycero-3-phospho-L-serine + ethanolamine [RHEA:27606]
Member: L-serine-phosphatidylethanolamine phosphatidyltransferase (EC 2.7.8.29). Genes: ENSXCOG00000020872.1 (A0A3B5MWC0)
  a 1,2-diacyl-sn-glycero-3-phosphoethanolamine + L-serine = a 1,2-diacyl-sn-glycero-3-phospho-L-serine + ethanolamine [RHEA:27606]
  1-octadecanoyl-2-(4Z,7Z,10Z,13Z,16Z,19Z-docosahexaenoyl)-sn-glycero-3-phosphoethanolamine + L-serine = 1-octadecanoyl-2-(4Z,7Z,10Z,13Z,16Z,19Z-docosahexaenoyl)-sn-glycero-3-phosphoserine + ethanolamine [RHEA:41492]
  1-hexadecanoyl-2-(4Z,7Z,10Z,13Z,16Z,19Z-docosahexaenoyl)-sn-glycero-3-phosphoethanolamine + L-serine = 1-hexadecanoyl-2-(4Z,7Z,10Z,13Z,16Z,19Z-docosahexaenoyl)-sn-glycero-3-phosphoserine + ethanolamine [RHEA:41488]
  1-octadecanoyl-2-(9Z-octadecenoyl)-sn-glycero-3-phosphoethanolamine + L-serine = 1-octadecanoyl-2-(9Z-octadecenoyl)-sn-glycero-3-phospho-L-serine + ethanolamine [RHEA:40795]
  1-(1Z-octadecenyl)-2-(4Z,7Z,10Z,13Z,16Z,19Z-docosahexaenoyl)-sn-glycero-3-phosphoethanolamine + L-serine = 1-(1Z-octadecenyl)-2-(4Z,7Z,10Z,13Z,16Z,19Z-docosahexaenoyl)-sn-glycero-3-phospho-L-serine + ethanolamine [RHEA:41496]
  1-(1Z-octadecenyl)-2-(5Z,8Z,11Z,14Z- eicosatetraenoyl)-sn-glycero-3-phosphoethanolamine + L-serine = 1-(1Z-octadecenyl)-2-(5Z,8Z,11Z,14Z-eicosatetraenoyl)-sn-glycero-3-phospho-L-serine + ethanolamine [RHEA:41604]
  1-(1Z-octadecenyl)-2-(9Z-octadecenoyl)-sn-glycero-3-phosphoethanolamine + L-serine = 1-(1Z-octadecenyl)-2-(9Z-octadecenoyl)-sn-glycero-3-phospho-L-serine + ethanolamine [RHEA:41600]
  1-hexadecanoyl-2-(9Z-octadecenoyl)-sn-glycero-3-phosphoethanolamine + L-serine = 1-hexadecanoyl-2-(9Z-octadecenoyl)-sn-glycero-3-phospho-L-serine + ethanolamine [RHEA:41484]
  1-octadecanoyl-2-(5Z,8Z,11Z,14Z)-eicosatetraenoyl-sn-glycero-3-phosphoethanolamine + L-serine = 1-octadecanoyl-2-(5Z,8Z,11Z,14Z)-eicosatetraenoyl-sn-glycero-3-phosphoserine + ethanolamine [RHEA:41500]
